One subsystem of Gut microbiome atlas model msp_0322, a genome-scale metabolic model of unclassified Ruminococcus (metagenomic species pangenome msp_0322): 6 reactions.
The model file names no subsystems; reactions are grouped by the subsystem or pathway that their identifiers have in BiGG, VMH, KEGG or MetaCyc, so a group may be only a fragment of its pathway.

1. GTP 7,8-8,9-dihydrolase (pyrophosphate-forming), EC 3.5.4.25
   3 H2O + GTP -> PPi + Formate + H+ + 2,5-Diamino-6-(5'-phosphoribosylamino)-4-pyrimidineone  (cytosol)

2. pyrimidine phosphatase, EC 3.1.3.-
   H2O + 5-Amino-6--5-phosphoribitylaminouracil -> Phosphate + H+ + 4--1-D-Ribitylamino-5-aminouracil  (cytosol)

3. 3,4-Dihydroxy-2-butanone 4-phosphate synthase, EC 4.1.99.12
   D-Ribulose5-phosphate -> Formate + H+ + 3-4-dihydroxy-2-butanone4-phosphate  (cytosol)

4. ATP:FMN adenylyltransferase, EC 2.7.7.2
   ATP + FMN -> PPi + FAD  (cytosol)

5. Riboflavin-5-phosphate phosphohydrolase (acid optimum), EC 3.1.3.2
   H2O + FMN -> Phosphate + H+ + Riboflavin  (cytosol)

6. ATP:riboflavin 5'-phosphotransferase, EC 2.7.1.26
   ATP + Riboflavin -> ADP + FMN  (cytosol)

Subsystem: Riboflavin metabolism